Carnitine metabolism in Mesorhizobium sanjuanii

Class: Amine and polyamine metabolism. Proteins placed by automatic annotation (unreviewed entries).

Member: carnitine 3-dehydrogenase (EC 1.1.1.108). Genes: CN311_09355 (A0A2A6FHR0)
  carnitine + NAD(+) = 3-dehydrocarnitine + NADH + H(+) [RHEA:19265]
